MapMan bin: RNA processing > RNA modification > tRNA methylation > tRNA guanosine-methyltransferase (TRM10)
Species: Davidia involucrata
Database: MapMan bin assignment (PLAZA 5.0)
Identifier: 16.5.7.11
Parent bin: RNA processing > RNA modification > tRNA methylation

Genes assigned to this bin (2):
- Dinv02850
- Dinv15338
